One subsystem of Gut microbiome atlas model msp_1123, a genome-scale metabolic model of unclassified Lachnospiraceae (metagenomic species pangenome msp_1123): 4 reactions.
The model file names no subsystems; reactions are grouped by the subsystem or pathway that their identifiers have in BiGG, VMH, KEGG or MetaCyc, so a group may be only a fragment of its pathway.

reaction | equation | compartment | EC | gene rule | PMID
pyrimidine phosphatase | H2O + 5-Amino-6--5-phosphoribitylaminouracil → Phosphate + H+ + 4--1-D-Ribitylamino-5-aminouracil | cytosol | 3.1.3.- | - | -
ATP:FMN adenylyltransferase | ATP + FMN → PPi + FAD | cytosol | 2.7.7.2 | - | -
Riboflavin-5-phosphate phosphohydrolase (acid optimum) | H2O + FMN → Phosphate + H+ + Riboflavin | cytosol | 3.1.3.2 | - | -
ATP:riboflavin 5'-phosphotransferase | ATP + Riboflavin → ADP + FMN | cytosol | 2.7.1.26 | - | -

Subsystem: Riboflavin metabolism